Peptidoglycan biosynthesis in Cellulomonas cellasea

Class: Cell wall biogenesis. Proteins placed by automatic annotation (unreviewed entries).

Member: D-alanine--D-alanine ligase (EC 6.3.2.4). Genes: ddlA (CCE01nite_12500, A0A4Y3KS86), ddl (CCE01nite_33250, A0A4Y3L136)
  2 D-alanine + ATP = D-alanyl-D-alanine + ADP + phosphate + H(+) [RHEA:11224]
Member: UDP-N-acetylmuramate dehydrogenase (EC 1.3.1.98). Genes: murB (CCE01nite_02890, A0A4Y3KTS5)
  UDP-N-acetyl-alpha-D-muramate + NADP(+) = UDP-N-acetyl-3-O-(1-carboxyvinyl)-alpha-D-glucosamine + NADPH + H(+) [RHEA:12248]
Member: glutamate racemase (EC 5.1.1.3). Genes: murI (CCE01nite_24310, A0A4Y3KWI2)
  L-glutamate = D-glutamate [RHEA:12813]
Member: UDP-N-acetylmuramoyl-L-alanine--D-glutamate ligase (EC 6.3.2.9). Genes: murD (CCE01nite_22010, A0A4Y3KVU4)
  UDP-N-acetyl-alpha-D-muramoyl-L-alanine + D-glutamate + ATP = UDP-N-acetyl-alpha-D-muramoyl-L-alanyl-D-glutamate + ADP + phosphate + H(+) [RHEA:16429]
Member: UDP-N-acetylglucosamine 1-carboxyvinyltransferase (EC 2.5.1.7). Genes: murA (CCE01nite_33290, A0A4Y3L2I5)
  phosphoenolpyruvate + UDP-N-acetyl-alpha-D-glucosamine = UDP-N-acetyl-3-O-(1-carboxyvinyl)-alpha-D-glucosamine + phosphate [RHEA:18681]
Member: UDP-N-acetylmuramate--L-alanine ligase (EC 6.3.2.8). Genes: murC (CCE01nite_21980, A0A4Y3KUY1)
  UDP-N-acetyl-alpha-D-muramate + L-alanine + ATP = UDP-N-acetyl-alpha-D-muramoyl-L-alanine + ADP + phosphate + H(+) [RHEA:23372]
Member: UDP-N-acetylmuramoyl-tripeptide--D-alanyl-D-alanine ligase (EC 6.3.2.10). Genes: murF (CCE01nite_22030, A0A4Y3KXR6)
  D-alanyl-D-alanine + UDP-N-acetyl-alpha-D-muramoyl-L-alanyl-gamma-D-glutamyl-meso-2,6-diaminopimelate + ATP = UDP-N-acetyl-alpha-D-muramoyl-L-alanyl-gamma-D-glutamyl-meso-2,6-diaminopimeloyl-D-alanyl-D-alanine + ADP + phosphate + H(+) [RHEA:28374]
Member: phospho-N-acetylmuramoyl-pentapeptide-transferase (EC 2.7.8.13). Genes: mraY (CCE01nite_22020, A0A4Y3KW03)
  UDP-N-acetyl-alpha-D-muramoyl-L-alanyl-gamma-D-glutamyl-meso-2,6-diaminopimeloyl-D-alanyl-D-alanine + di-trans,octa-cis-undecaprenyl phosphate = di-trans,octa-cis-undecaprenyl diphospho-N-acetyl-alpha-D-muramoyl-L-alanyl-D-glutamyl-meso-2,6-diaminopimeloyl-D-alanyl-D-alanine + UMP [RHEA:28386]
Member: undecaprenyldiphospho-muramoylpentapeptide beta-N-acetylglucosaminyltransferase (EC 2.4.1.227). Genes: murG (CCE01nite_21990, A0A4Y3KZC5)
  di-trans,octa-cis-undecaprenyl diphospho-N-acetyl-alpha-D-muramoyl-L-alanyl-D-glutamyl-meso-2,6-diaminopimeloyl-D-alanyl-D-alanine + UDP-N-acetyl-alpha-D-glucosamine = di-trans,octa-cis-undecaprenyl diphospho-[N-acetyl-alpha-D-glucosaminyl-(1->4)]-N-acetyl-alpha-D-muramoyl-L-alanyl-D-glutamyl-meso-2,6-diaminopimeloyl-D-alanyl-D-alanine + UDP + H(+) [RHEA:31227]
Other members. Genes: CCE01nite_00360 (A0A4Y3KQ87), murE (CCE01nite_22040, A0A4Y3KYF5)
